EMBL GEMs Desemzia incerta DSM 20581: Transport, Outer Membrane Porin
Organism: Desemzia incerta DSM 20581
59 reactions and 2 genes.
The model file names no subsystems; reactions are grouped by the subsystem or pathway that their identifiers have in BiGG, VMH, KEGG or MetaCyc, so a group may be only a fragment of its pathway.

1. 5-Dehydro-D-gluconate transport via diffusion (extracellular to periplasm)
   5-Dehydro-D-gluconate [extracellular space] <=> 5-Dehydro-D-gluconate [periplasm]

2. N-acetylmuramate transport via diffusion (extracellular to periplasm)
   N-Acetylmuramate [extracellular space] => N-Acetylmuramate [periplasm]

3. Acetate transport via diffusion (extracellular to periplasm)
   Acetate [extracellular space] <=> Acetate [periplasm]
   Genes: WP_092479093.1

4. Adenine transport via diffusion (extracellular to periplasm)
   Adenine [extracellular space] <=> Adenine [periplasm]

5. Aminoimidazole riboside transport via diffusion extracellular to periplasm
   Aminoimidazole-riboside [extracellular space] <=> Aminoimidazole-riboside [periplasm]

6. Arsenite transport via diffusion (extracellular to periplasm)
   Arsenite [extracellular space] <=> Arsenite [periplasm]

7. L-aspartate transport via diffusion (extracellular to periplasm)
   L-Aspartate [extracellular space] <=> L-Aspartate [periplasm]

8. Butyrate transport via diffusion (extracellular to periplasm)
   Butyrate (n-C4:0) [extracellular space] <=> Butyrate (n-C4:0) [periplasm]
   Genes: WP_092479093.1

9. Calcium (Ca+2) transport via diffusion (extracellular to periplasm), EC 3.6.3.8
   Calcium [extracellular space] <=> Calcium [periplasm]
   Genes: WP_092479093.1

10. Cadmium (Cd+2) transport via diffusion (extracellular to periplasm)
   Cadmium [extracellular space] <=> Cadmium [periplasm]
   Genes: WP_092479093.1

11. Cellobiose transport transport via diffusion extracellular to periplasm
   Cellobiose [extracellular space] <=> Cellobiose [periplasm]
   Genes: WP_092480786.1

12. Cellobiose transport via permease
   Cellobiose [periplasm] => Cellobiose [cytosol]

13. Chloride (Cl-1) transport via diffusion (extracellular to periplasm)
   Chloride [extracellular space] <=> Chloride [periplasm]
   Genes: WP_092479093.1

14. CO2 transport via diffusion (extracellular to periplasm)
   CO2 [extracellular space] <=> CO2 [periplasm]
   Genes: WP_092479093.1

15. Cobalt (Co+2) transport via diffusion (extracellular to periplasm)
   Co2+ [extracellular space] <=> Co2+ [periplasm]
   Genes: WP_092479093.1

16. L-carnitine transport via diffusion (extracellular to periplasm)
   L-Carnitine [extracellular space] <=> L-Carnitine [periplasm]

17. Cytosine transport via diffusion (extracellular to periplasm)
   Cytosine [extracellular space] <=> Cytosine [periplasm]

18. Copper (Cu+2) transport via diffusion (extracellular to periplasm)
   Cu2+ [extracellular space] <=> Cu2+ [periplasm]
   Genes: WP_092479093.1

19. D-arabinose transport via diffusion (extracellular to periplasm)
   D Arabinose [extracellular space] <=> D Arabinose [periplasm]
   Genes: WP_092480786.1

20. 2-dehydro-3-deoxy-D-gluconate transport via diffusion (extracellular to periplasm)
   2-Dehydro-3-deoxy-D-gluconate [extracellular space] <=> 2-Dehydro-3-deoxy-D-gluconate [periplasm]

21. Ethanol transport via diffusion (extracellular to periplasm)
   Ethanol [extracellular space] <=> Ethanol [periplasm]
   Genes: WP_092479093.1

22. Iron (II) transport via diffusion (extracellular to periplasm)
   Fe2+ [extracellular space] <=> Fe2+ [periplasm]
   Genes: WP_092479093.1

23. Iron (III) transport via diffusion (extracellular to periplasm)
   Fe3+ [extracellular space] <=> Fe3+ [periplasm]
   Genes: WP_092479093.1

24. Formate transport via diffusion (extracellular to periplasm)
   Formate [extracellular space] <=> Formate [periplasm]
   Genes: WP_092479093.1

25. Glycero-3-phosphoethanolamine transport via diffusion (extracellular to periplasm)
   Sn-Glycero-3-phosphoethanolamine [extracellular space] <=> Sn-Glycero-3-phosphoethanolamine [periplasm]

26. D-gluconate transport via diffusion (extracellular to periplasm)
   D-Gluconate [extracellular space] <=> D-Gluconate [periplasm]

27. D-glucuronat transport via diffusion (extracellular to periplasm)
   D-Glucuronate [extracellular space] <=> D-Glucuronate [periplasm]
   Genes: WP_092479093.1

28. L-glutamate transport via diffusion (extracellular to periplasm)
   L-Glutamate [extracellular space] <=> L-Glutamate [periplasm]

29. Glycerol transport via diffusion (extracellular to periplasm)
   Glycerol [extracellular space] <=> Glycerol [periplasm]
   Genes: WP_092479093.1

30. H2O transport via diffusion (extracellular to periplasm)
   H2O [extracellular space] <=> H2O [periplasm]
   Genes: WP_092479093.1 (can also be spontaneous)

31. H2s transport via diffusion (extracellular to periplasm)
   Hydrogen sulfide [extracellular space] <=> Hydrogen sulfide [periplasm]

32. Hydrogen transport via diffusion (extracellular to periplasm)
   H2 [extracellular space] <=> H2 [periplasm]
   Genes: WP_092479093.1

33. Proton transport via diffusion (extracellular to periplasm)
   H+ [extracellular space] <=> H+ [periplasm]
   Genes: WP_092479093.1

34. Hexanoate transport via diffusion (extracellular to periplasm)
   Hexanoate (n-C6:0) [extracellular space] <=> Hexanoate (n-C6:0) [periplasm]

35. Hypoxanthine transport via diffusion (extracellular to periplasm)
   Hypoxanthine [extracellular space] <=> Hypoxanthine [periplasm]
   Genes: WP_092479093.1

36. L-isoleucine transport via diffusion (extracellular to periplasm)
   L-Isoleucine [extracellular space] <=> L-Isoleucine [periplasm]
   Genes: WP_092479093.1

37. Potassium transport via diffusion (extracellular to periplasm)
   Potassium [extracellular space] <=> Potassium [periplasm]
   Genes: WP_092479093.1

38. L-leucine transport via diffusion (extracellular to periplasm)
   L-Leucine [extracellular space] <=> L-Leucine [periplasm]
   Genes: WP_092479093.1

39. Melibiose transport via diffusion (extracellular to periplasm)
   Melibiose [extracellular space] <=> Melibiose [periplasm]

40. Methanol transport via diffusion (extracellular to periplasm)
   Methanol [extracellular space] <=> Methanol [periplasm]
   Genes: WP_092479093.1

41. Magnesium (Mg+2) transport via diffusion (extracellular to periplasm)
   Magnesium [extracellular space] <=> Magnesium [periplasm]
   Genes: WP_092479093.1

42. Manganese (Mn+2) transport via diffusion (extracellular to periplasm)
   Mn2+ [extracellular space] <=> Mn2+ [periplasm]
   Genes: WP_092479093.1

43. Sodium transport via diffusion (extracellular to periplasm)
   Sodium [extracellular space] <=> Sodium [periplasm]
   Genes: WP_092479093.1

44. Ammonia transport via diffusion (extracellular to periplasm)
   Ammonium [extracellular space] <=> Ammonium [periplasm]
   Genes: WP_092479093.1 (can also be spontaneous)

45. Nickel transport via diffusion (extracellular to periplasm)
   Nickel [extracellular space] <=> Nickel [periplasm]
   Genes: WP_092479093.1

46. Nitrite transport via diffusion (extracellular to periplasm)
   Nitrite [extracellular space] <=> Nitrite [periplasm]
   Genes: WP_092479093.1

47. Nitrate transport via diffusion (extracellular to periplasm)
   Nitrate [extracellular space] <=> Nitrate [periplasm]
   Genes: WP_092479093.1

48. Phosphate transport via diffusion (extracellular to periplasm)
   Phosphate [extracellular space] <=> Phosphate [periplasm]
   Genes: WP_092479093.1

49. Propionate transport via diffusion
   Propionate (n-C3:0) [extracellular space] <=> Propionate (n-C3:0) [periplasm]
   Genes: WP_092479093.1

50. Putrescine transport via diffusion (extracellular to periplasm)
   Putrescine [extracellular space] <=> Putrescine [periplasm]

51. Pyruvate transport via diffusion (extracellular to periplasm)
   Pyruvate [extracellular space] <=> Pyruvate [periplasm]
   Genes: WP_092479093.1

52. L-serine transport via diffusion (extracellular to periplasm)
   L-Serine [extracellular space] <=> L-Serine [periplasm]

53. Sulfite transport via diffusion (extracellular to periplasm)
   Sulfite [extracellular space] <=> Sulfite [periplasm]
   Genes: WP_092479093.1

54. Sulfate transport via diffusion (extracellular to periplasm)
   Sulfate [extracellular space] <=> Sulfate [periplasm]
   Genes: WP_092479093.1

55. Sucrose transport transport via diffusion (extracellular to periplasm)
   Sucrose [extracellular space] <=> Sucrose [periplasm]

56. L-threonine transport via diffusion (extracellular to periplasm)
   L-Threonine [extracellular space] <=> L-Threonine [periplasm]

57. Trehalose transport via diffusion (extracellular to periplasm)
   Trehalose [extracellular space] <=> Trehalose [periplasm]

58. L-valine transport via diffusion (extracellular to periplasm)
   L-Valine [extracellular space] <=> L-Valine [periplasm]
   Genes: WP_092479093.1

59. Zinc (Zn+2) transport via diffusion (extracellular to periplasm)
   Zinc [extracellular space] <=> Zinc [periplasm]
   Genes: WP_092479093.1